Vitamin B6 metabolism - Marinomonas arctica
KEGG pathway mard00750
Organism: Marinomonas arctica (Prokaryotes > Bacteria > other Gammaproteobacteria > Marinomonas)
Derived from the reference map by orthology, which does not show that the pathway is active here.
Class: Metabolism > Metabolism of cofactors and vitamins

## Pyridoxal phosphate biosynthesis, erythrose-4P => pyridoxal-P (module M00124, complete in this genome)
1) D-Erythrose 4-phosphate <=> 4-Phospho-D-erythronate. D-Erythrose 4-phosphate + NAD+ + H2O <=> 4-Phospho-D-erythronate + NADH + H+ (R01825, EC 1.2.1.72). Catalysed by D-erythrose 4-phosphate dehydrogenase: IBG28_20240.
2) 4-Phospho-D-erythronate <=> 2-Oxo-3-hydroxy-4-phosphobutanoate. 4-Phospho-D-erythronate + NAD+ <=> 2-Oxo-3-hydroxy-4-phosphobutanoate + NADH + H+ (R04210, EC 1.1.1.290). Catalysed by erythronate-4-phosphate dehydrogenase: IBG28_09705.
3) 2-Oxo-3-hydroxy-4-phosphobutanoate <=> O-Phospho-4-hydroxy-L-threonine. O-Phospho-4-hydroxy-L-threonine + 2-Oxoglutarate <=> 2-Oxo-3-hydroxy-4-phosphobutanoate + L-Glutamate (R05085, EC 2.6.1.52). Catalysed by phosphoserine aminotransferase: serC (IBG28_07555).
4) O-Phospho-4-hydroxy-L-threonine => 2-Amino-3-oxo-4-phosphonooxybutyrate. O-Phospho-4-hydroxy-L-threonine + NAD+ <=> 2-Amino-3-oxo-4-phosphonooxybutyrate + NADH + H+ (R05681, EC 1.1.1.262). Catalysed by 4-hydroxythreonine-4-phosphate dehydrogenase: pdxA (IBG28_15820).
5) 2-Amino-3-oxo-4-phosphonooxybutyrate => 3-Amino-2-oxopropyl phosphate. 2-Amino-3-oxo-4-phosphonooxybutyrate <=> 3-Amino-2-oxopropyl phosphate + CO2 (R07406, EC 1.1.1.262). Catalysed by 4-hydroxythreonine-4-phosphate dehydrogenase: pdxA.
6) 3-Amino-2-oxopropyl phosphate => Pyridoxine phosphate. 3-Amino-2-oxopropyl phosphate + 1-Deoxy-D-xylulose 5-phosphate <=> Pyridoxine phosphate + Orthophosphate + 2 H2O (R05838, EC 2.6.99.2). Catalysed by pyridoxine 5-phosphate synthase: IBG28_07700.
7) Pyridoxine phosphate => Pyridoxal phosphate. Pyridoxine phosphate + Oxygen <=> Hydrogen peroxide + Pyridoxal phosphate (R00278, EC 1.4.3.5). Catalysed by pyridoxamine 5'-phosphate oxidase: pdxH (IBG28_07015).

## Further reactions
- O-Phospho-4-hydroxy-L-threonine => 4-Hydroxy-L-threonine. O-Phospho-4-hydroxy-L-threonine + H2O <=> 4-Hydroxy-L-threonine + Orthophosphate (R05086, EC 4.2.3.1). Catalysed by threonine synthase: IBG28_17605.
- Pyridoxine <=> Pyridoxal. Pyridoxine + Oxygen <=> Pyridoxal + Hydrogen peroxide (R01711, EC 1.4.3.5). Catalysed by pyridoxamine 5'-phosphate oxidase: pdxH.
- Pyridoxamine phosphate => Pyridoxal phosphate. Pyridoxamine phosphate + H2O + Oxygen <=> Pyridoxal phosphate + Ammonia + Hydrogen peroxide (R00277, EC 1.4.3.5). Catalysed by pyridoxamine 5'-phosphate oxidase: pdxH.
- Pyridoxamine <=> Pyridoxal. Pyridoxamine + H2O + Oxygen <=> Pyridoxal + Ammonia + Hydrogen peroxide (R01710, EC 1.4.3.5). Catalysed by pyridoxamine 5'-phosphate oxidase: pdxH.

## Modules complete in this genome
- Pyridoxal phosphate biosynthesis, erythrose-4P => pyridoxal-P (M00124)
